One subsystem of EMBL GEMs Desulfovibrio salexigens DSM 2638, a genome-scale metabolic model of Desulfovibrio salexigens DSM 2638: 6 reactions and 10 genes.
The model file names no subsystems; reactions are grouped by the subsystem or pathway that their identifiers have in BiGG, VMH, KEGG or MetaCyc, so a group may be only a fragment of its pathway.

1. Formate Dehydrogenase (menaquinone-8) (periplasm) 2 protons, EC 1.2.2.1
   3 H+ [cytosol] + Menaquinone 8 [cytosol] + Formate [periplasm] => Menaquinol 8 [cytosol] + CO2 [periplasm] + 2 H+ [periplasm]
   Genes: WP_015851256.1 and WP_015851257.1 and WP_015851801.1 and WP_015852746.1

2. Quinon:iron(III) oxidoreductase
   2 Fe3+ [extracellular space] + Ubiquinol [cytosol] => 2 Fe2+ [extracellular space] + 2 H+ [extracellular space] + Ubiquinone [cytosol]

3. Flavodoxin : nadp reductase
   2 Flavodoxin reduced + H+ + Nicotinamide adenine dinucleotide - reduced + 2 Nicotinamide adenine dinucleotide phosphate <=> 2 Flavodoxin semi oxidized + Nicotinamide adenine dinucleotide + 2 Nicotinamide adenine dinucleotide phosphate - reduced  (cytosol)

4. NADH dehydrogenase
   3 H+ [cytosol] + Nicotinamide adenine dinucleotide - reduced [cytosol] + Ubiquinone [cytosol] => Nicotinamide adenine dinucleotide [cytosol] + 2 H+ [extracellular space] + Ubiquinol [cytosol]
   Genes: WP_015851212.1 or WP_015851377.1 or WP_015851724.1

5. Rubredoxin oxidoreductase
   Nicotinamide adenine dinucleotide - reduced + 2 Rubredoxin oxidized => H+ + Nicotinamide adenine dinucleotide + 2 Rubredoxin reduced  (cytosol)
   Genes: WP_012765683.1 and WP_015852144.1

6. Rubredoxin oxygen reductase
   4 H+ + O2 + 4 Rubredoxin reduced => 2 H2O + 4 Rubredoxin oxidized  (cytosol)
   Genes: WP_012765682.1 and WP_012765683.1

Subsystem: Energy Metabolism